L-methionine biosynthesis via de novo pathway in Anseongella ginsenosidimutans

Class: Amino-acid biosynthesis. Proteins placed by automatic annotation (unreviewed entries).

Sub-pathway: L-homocysteine from O-succinyl-L-homoserine
Step 1 of 1. Genes: metZ (EDD80_10856, A0A4R3KPW7)
  O-succinyl-L-homoserine + hydrogen sulfide = L-homocysteine + succinate [RHEA:27826]

Sub-pathway: L-homoserine from L-aspartate
Step 1 of 3: aspartate kinase (EC 2.7.2.4). Genes: EDD80_104242 (A0A4R3KTP3), EDD80_103233 (A0A4R3KVH7)
  L-aspartate + ATP = 4-phospho-L-aspartate + ADP [RHEA:23776]
Step 1 of 3: aspartate kinase (EC 2.7.2.4); homoserine dehydrogenase (EC 1.1.1.3). Genes: EDD80_106128 (A0A4R3KQG1)
  L-aspartate + ATP = 4-phospho-L-aspartate + ADP [RHEA:23776]
  L-homoserine + NAD(+) = L-aspartate 4-semialdehyde + NADH + H(+) [RHEA:15757]
  L-homoserine + NADP(+) = L-aspartate 4-semialdehyde + NADPH + H(+) [RHEA:15761]
Step 2 of 3: aspartate-semialdehyde dehydrogenase (EC 1.2.1.11). Genes: asd (EDD80_11370, A0A4R3KM74)
  L-aspartate 4-semialdehyde + phosphate + NADP(+) = 4-phospho-L-aspartate + NADPH + H(+) [RHEA:24284]
Step 3 of 3: homoserine dehydrogenase (EC 1.1.1.3). Genes: EDD80_10976 (A0A4V2UTH1)
  L-homoserine + NADP(+) = L-aspartate 4-semialdehyde + NADPH + H(+) [RHEA:15761]

Sub-pathway: L-methionine from L-homocysteine (MetE route)
Step 1 of 1: 5-methyltetrahydropteroyltriglutamate--homocysteine S-methyltransferase (EC 2.1.1.14). Genes: metE (EDD80_10367, A0A4R3KU78)
  5-methyltetrahydropteroyltri-L-glutamate + L-homocysteine = tetrahydropteroyltri-L-glutamate + L-methionine [RHEA:21196]

Sub-pathway: L-methionine from L-homocysteine (MetH route)
Step 1 of 1: methionine synthase (EC 2.1.1.13). Genes: EDD80_10680 (A0A4R3KSR4)
  (6S)-5-methyl-5,6,7,8-tetrahydrofolate + L-homocysteine = (6S)-5,6,7,8-tetrahydrofolate + L-methionine [RHEA:11172]

Sub-pathway: O-acetyl-L-homoserine from L-homoserine
Step 1 of 1: homoserine O-acetyltransferase (EC 2.3.1.31). Genes: metXA (EDD80_103268, A0A4R3KTB6)
  L-homoserine + acetyl-CoA = O-acetyl-L-homoserine + CoA [RHEA:13701]
